# Treml2
Organism: Mus musculus (translated from human by orthology)
Identifier: Q2LA85
Protein name: Trem-like transcript 2 protein

Regulation collected from pathway and interaction resources:
Hapln1 (Hyaluronan and proteoglycan link protein 1) acts on Treml2 [Cellinker, Wojtowicz2020; PMID 32822567]
Lrrtm2 (Leucine-rich repeat transmembrane neuronal protein 2) acts on Treml2 [Cellinker, Wojtowicz2020; PMID 32822567]
Ltf (Lactotransferrin) acts on Treml2 [Cellinker, Wojtowicz2020; PMID 32822567]
Foxp3 (Forkhead box protein P3) regulates transcription of Treml2 [HTRIdb; PMID 20554955]